Target: Dydc1
Organism: Rattus norvegicus (translated from human by orthology)
Identifier: A0A8I6ADI0

Regulation collected from pathway and interaction resources:
Binding partners, no direction known: Hgs [HINT, HuRI; PMID 26871637]; Mid2 [HPRD, HuRI, SPIKE; PMID 16189514, 17145710]; Nme5 [HPRD, HuRI, IntAct, SPIKE; PMID 16189514, 25416956, 31515488, 32296183, 17145710]; Tchp [HuRI, IntAct; PMID 25416956, 32296183]; Txlnb [HuRI, IntAct; PMID 25416956, 32296183]; Ushbp1 [HPRD, HuRI, IntAct, SPIKE; PMID 16189514, 25416956, 32296183, 17145710]